Cellular respiration > tricarboxylic acid cycle > succinate dehydrogenase complex > components > component SDH7
Marchantia polymorpha, MapMan bin assignment (MapMan store resource 538)

Identifier: 2.3.6.1.7
Parent bin: Cellular respiration > tricarboxylic acid cycle > succinate dehydrogenase complex > components

Genes assigned to this bin (1):
- mapoly0038s0062
